Pathway: Propanoate metabolism - Oleidesulfovibrio alaskensis
KEGG pathway dde00640
Organism: Oleidesulfovibrio alaskensis (Prokaryotes > Bacteria > Thermodesulfobacteriota > Oleidesulfovibrio)
Derived from the reference map by orthology, which does not show that the pathway is active here.
Class: Metabolism > Carbohydrate metabolism

## Reactions
Propanoyl-CoA <=> Propionyladenylate. Propionyladenylate + CoA <=> AMP + Propanoyl-CoA (R00926, EC 6.2.1.1). Catalysed by acetyl-CoA synthetase: Dde_2823, Dde_2317, Dde_3207.
Propionyladenylate <=> Propanoate. ATP + Propanoate <=> Diphosphate + Propionyladenylate (R01354, EC 6.2.1.1). Catalysed by acetyl-CoA synthetase: Dde_2823, Dde_2317, Dde_3207.
Propanoyl phosphate <=> Propanoyl-CoA. Propanoyl-CoA + Orthophosphate <=> Propanoyl phosphate + CoA (R00921, EC 2.3.1.8). Catalysed by phosphate acetyltransferase: Dde_3241.
Enzyme N6-(dihydrolipoyl)lysine => Enzyme N6-(lipoyl)lysine. Enzyme N6-(dihydrolipoyl)lysine + NAD+ <=> Enzyme N6-(lipoyl)lysine + NADH + H+ (R07618, EC 1.8.1.4). Catalysed by dihydrolipoyl dehydrogenase: Dde_1690.
Propanoate <=> Propanoyl phosphate. ATP + Propanoate <=> ADP + Propanoyl phosphate (R01353, EC 2.7.2.1). Catalysed by acetate kinase: Dde_3242.
beta-Alanine <=> 3-Oxopropanoate. beta-Alanine + 2-Oxoglutarate <=> 3-Oxopropanoate + L-Glutamate (R00908, EC 2.6.1.19). Catalysed by 4-aminobutyrate aminotransferase / (S)-3-amino-2-methylpropionate transaminase / 5-aminovalerate transaminase: Dde_0417.
Acetyl-CoA => Malonyl-CoA. ATP + Acetyl-CoA + HCO3- <=> ADP + Orthophosphate + Malonyl-CoA (R00742, EC 6.4.1.2). Catalysed by acetyl-CoA carboxylase carboxyl transferase subunit alpha: Dde_1542.
Succinate <=> Succinyl-CoA. ATP + Succinate + CoA <=> ADP + Orthophosphate + Succinyl-CoA (R00405, EC 6.2.1.5). Catalysed by succinyl-CoA synthetase alpha subunit: Dde_2334.
Glycerone phosphate => Methylglyoxal. Glycerone phosphate <=> Methylglyoxal + Orthophosphate (R01016, EC 4.2.3.3). Catalysed by methylglyoxal synthase: Dde_1979.
Methylglyoxal => Hydroxyacetone. Methylglyoxal + NADPH + H+ <=> Hydroxyacetone + NADP+ (R02528, EC 1.1.1.-). Catalysed by NADP-dependent alcohol dehydrogenase: Dde_0050.
